LOC103827572 targets (part 3 of 7)
Brassica rapa, PlantRegMap

Genes with the motif in their promoter, continued:
LOC103841251, LOC103841257, LOC103841264, LOC103841276, LOC103841278, LOC103841279, LOC103841283, LOC103841284, LOC103841293, LOC103841294, LOC103841297, LOC103841300, LOC103841303, LOC103841310, LOC103841311, LOC103841315, LOC103841324, LOC103841328, LOC103841334, LOC103841336, LOC103841338, LOC103841340, LOC103841341, LOC103841342, LOC103841344,
LOC103841350, LOC103841354, LOC103841355, LOC103841356, LOC103841359, LOC103841363, LOC103841365, LOC103841367, LOC103841368, LOC103841369, LOC103841372, LOC103841373, LOC103841374, LOC103841376, LOC103841379, LOC103841380, LOC103841381, LOC103841382, LOC103841385, LOC103841389, LOC103841394, LOC103841396, LOC103841397, LOC103841398, LOC103841399,
LOC103841400, LOC103841401, LOC103841402, LOC103841403, LOC103841414, LOC103841417, LOC103841432, LOC103841436, LOC103841440, LOC103841441, LOC103841443, LOC103841444, LOC103841445, LOC103841451, LOC103841454, LOC103841456, LOC103841458, LOC103841461, LOC103841463, LOC103841468, LOC103841473, LOC103841478, LOC103841480, LOC103841482, LOC103841486,
LOC103841491, LOC103841496, LOC103841501, LOC103841502, LOC103841503, LOC103841505, LOC103841507, LOC103841510, LOC103841513, LOC103841520, LOC103841522, LOC103841526, LOC103841527, LOC103841529, LOC103841530, LOC103841537, LOC103841541, LOC103841543, LOC103841545, LOC103841547, LOC103841549, LOC103841552, LOC103841554, LOC103841556, LOC103841557,
LOC103841559, LOC103841561, LOC103841562, LOC103841564, LOC103841565, LOC103841566, LOC103841572, LOC103841573, LOC103841577, LOC103841579, LOC103841580, LOC103841581, LOC103841583, LOC103841585, LOC103841586, LOC103841587, LOC103841588, LOC103841589, LOC103841591, LOC103841594, LOC103841595, LOC103841596, LOC103841600, LOC103841608, LOC103841613,
LOC103841616, LOC103841619, LOC103841622, LOC103841624, LOC103841625, LOC103841626, LOC103841627, LOC103841640, LOC103841642, LOC103841643, LOC103841644, LOC103841650, LOC103841651, LOC103841660, LOC103841667, LOC103841668, LOC103841671, LOC103841672, LOC103841673, LOC103841675, LOC103841676, LOC103841677, LOC103841680, LOC103841682, LOC103841683,
LOC103841684, LOC103841690, LOC103841691, LOC103841693, LOC103841697, LOC103841698, LOC103841700, LOC103841701, LOC103841705, LOC103841706, LOC103841707, LOC103841709, LOC103841718, LOC103841720, LOC103841726, LOC103841728, LOC103841729, LOC103841730, LOC103841731, LOC103841732, LOC103841735, LOC103841739, LOC103841740, LOC103841746, LOC103841748,
LOC103841753, LOC103841754, LOC103841757, LOC103841763, LOC103841764, LOC103841765, LOC103841766, LOC103841769, LOC103841770, LOC103841772, LOC103841776, LOC103841783, LOC103841784, LOC103841786, LOC103841787, LOC103841793, LOC103841794, LOC103841803, LOC103841805, LOC103841807, LOC103841814, LOC103841817, LOC103841819, LOC103841820, LOC103841821,
LOC103841834, LOC103841841, LOC103841845, LOC103841849, LOC103841857, LOC103841862, LOC103841867, LOC103841870, LOC103841875, LOC103841880, LOC103841886, LOC103841887, LOC103841890, LOC103841893, LOC103841898, LOC103841899, LOC103841900, LOC103841907, LOC103841911, LOC103841913, LOC103841915, LOC103841916, LOC103841917, LOC103841925, LOC103841927,
LOC103841928, LOC103841940, LOC103841946, LOC103841949, LOC103841956, LOC103841963, LOC103841965, LOC103841968, LOC103841970, LOC103841975, LOC103841978, LOC103841982, LOC103841984, LOC103841985, LOC103841990, LOC103841992, LOC103841995, LOC103841999, LOC103842005, LOC103842007, LOC103842009, LOC103842011, LOC103842012, LOC103842016, LOC103842019,
LOC103842020, LOC103842021, LOC103842022, LOC103842025, LOC103842027, LOC103842037, LOC103842039, LOC103842047, LOC103842049, LOC103842055, LOC103842056, LOC103842059, LOC103842060, LOC103842061, LOC103842062, LOC103842063, LOC103842067, LOC103842068, LOC103842069, LOC103842072, LOC103842074, LOC103842075, LOC103842082, LOC103842083, LOC103842086,
LOC103842091, LOC103842093, LOC103842094, LOC103842099, LOC103842102, LOC103842103, LOC103842107, LOC103842110, LOC103842112, LOC103842116, LOC103842117, LOC103842122, LOC103842123, LOC103842124, LOC103842125, LOC103842126, LOC103842127, LOC103842129, LOC103842134, LOC103842136, LOC103842139, LOC103842140, LOC103842151, LOC103842153, LOC103842156,
LOC103842157, LOC103842161, LOC103842163, LOC103842170, LOC103842174, LOC103842189, LOC103842191, LOC103842192, LOC103842195, LOC103842197, LOC103842198, LOC103842200, LOC103842204, LOC103842209, LOC103842218, LOC103842223, LOC103842227, LOC103842238, LOC103842241, LOC103842242, LOC103842244, LOC103842254, LOC103842255, LOC103842258, LOC103842264,
LOC103842266, LOC103842267, LOC103842277, LOC103842291, LOC103842295, LOC103842308, LOC103842310, LOC103842312, LOC103842315, LOC103842322, LOC103842323, LOC103842324, LOC103842326, LOC103842335, LOC103842336, LOC103842337, LOC103842338, LOC103842344, LOC103842348, LOC103842354, LOC103842361, LOC103842362, LOC103842372, LOC103842376, LOC103842378,
LOC103842381, LOC103842383, LOC103842385, LOC103842387, LOC103842388, LOC103842394, LOC103842401, LOC103842402, LOC103842404, LOC103842414, LOC103842417, LOC103842425, LOC103842427, LOC103842432, LOC103842434, LOC103842435, LOC103842439, LOC103842444, LOC103842455, LOC103842458, LOC103842464, LOC103842465, LOC103842471, LOC103842472, LOC103842477,
LOC103842478, LOC103842484, LOC103842485, LOC103842486, LOC103842487, LOC103842492, LOC103842496, LOC103842497, LOC103842498, LOC103842499, LOC103842507, LOC103842512, LOC103842515, LOC103842517, LOC103842518, LOC103842519, LOC103842520, LOC103842525, LOC103842527, LOC103842532, LOC103842533, LOC103842534, LOC103842540, LOC103842541, LOC103842542,
LOC103842543, LOC103842547, LOC103842562, LOC103842563, LOC103842573, LOC103842576, LOC103842582, LOC103842584, LOC103842586, LOC103842587, LOC103842588, LOC103842590, LOC103842596, LOC103842603, LOC103842604, LOC103842605, LOC103842611, LOC103842618, LOC103842619, LOC103842625, LOC103842628, LOC103842643, LOC103842651, LOC103842658, LOC103842662,
LOC103842667, LOC103842670, LOC103842672, LOC103842675, LOC103842681, LOC103842685, LOC103842686, LOC103842688, LOC103842693, LOC103842695, LOC103842697, LOC103842698, LOC103842699, LOC103842700, LOC103842701, LOC103842703, LOC103842705, LOC103842714, LOC103842718, LOC103842720, LOC103842721, LOC103842722, LOC103842729, LOC103842730, LOC103842732,
LOC103842735, LOC103842741, LOC103842744, LOC103842745, LOC103842755, LOC103842756, LOC103842761, LOC103842776, LOC103842783, LOC103842795, LOC103842797, LOC103842799, LOC103842801, LOC103842809, LOC103842810, LOC103842814, LOC103842817, LOC103842822, LOC103842823, LOC103842827, LOC103842828, LOC103842832, LOC103842833, LOC103842840, LOC103842848,
LOC103842849, LOC103842851, LOC103842853, LOC103842855, LOC103842864, LOC103842867, LOC103842868, LOC103842869, LOC103842870, LOC103842872, LOC103842874, LOC103842875, LOC103842881, LOC103842882, LOC103842887, LOC103842890, LOC103842895, LOC103842899, LOC103842915, LOC103842918, LOC103842921, LOC103842923, LOC103842926, LOC103842932, LOC103842934,
LOC103842935, LOC103842936, LOC103842937, LOC103842940, LOC103842942, LOC103842950, LOC103842953, LOC103842955, LOC103842958, LOC103842959, LOC103842961, LOC103842962, LOC103842963, LOC103842964, LOC103842967, LOC103842971, LOC103842972, LOC103842974, LOC103842976, LOC103842977, LOC103842978, LOC103842979, LOC103842990, LOC103842991, LOC103842996,
LOC103843002, LOC103843009, LOC103843013, LOC103843014, LOC103843036, LOC103843040, LOC103843041, LOC103843043, LOC103843050, LOC103843051, LOC103843054, LOC103843057, LOC103843059, LOC103843068, LOC103843070, LOC103843071, LOC103843072, LOC103843074, LOC103843078, LOC103843079, LOC103843080, LOC103843081, LOC103843083, LOC103843086, LOC103843087,
LOC103843088, LOC103843094, LOC103843098, LOC103843103, LOC103843104, LOC103843105, LOC103843106, LOC103843115, LOC103843120, LOC103843123, LOC103843130, LOC103843133, LOC103843134, LOC103843135, LOC103843138, LOC103843139, LOC103843140, LOC103843142, LOC103843143, LOC103843146, LOC103843152, LOC103843164, LOC103843166, LOC103843170, LOC103843177,
LOC103843183, LOC103843185, LOC103843197, LOC103843198, LOC103843209, LOC103843210, LOC103843220, LOC103843223, LOC103843227, LOC103843230, LOC103843235, LOC103843240, LOC103843241, LOC103843243, LOC103843245, LOC103843251, LOC103843254, LOC103843257, LOC103843260, LOC103843264, LOC103843265, LOC103843266, LOC103843270, LOC103843272, LOC103843273,
LOC103843278, LOC103843279, LOC103843281, LOC103843282, LOC103843283, LOC103843287, LOC103843289, LOC103843296, LOC103843298, LOC103843302, LOC103843305, LOC103843311, LOC103843314, LOC103843318, LOC103843319, LOC103843323, LOC103843334, LOC103843348, LOC103843349, LOC103843350, LOC103843353, LOC103843356, LOC103843357, LOC103843367, LOC103843388,
LOC103843390, LOC103843392, LOC103843393, LOC103843399, LOC103843401, LOC103843404, LOC103843409, LOC103843410, LOC103843411, LOC103843413, LOC103843414, LOC103843415, LOC103843421, LOC103843424, LOC103843425, LOC103843427, LOC103843429, LOC103843437, LOC103843442, LOC103843444, LOC103843447, LOC103843448, LOC103843449, LOC103843450, LOC103843452,
LOC103843453, LOC103843458, LOC103843465, LOC103843467, LOC103843468, LOC103843471, LOC103843473, LOC103843478, LOC103843479, LOC103843480, LOC103843481, LOC103843490, LOC103843491, LOC103843494, LOC103843497, LOC103843500, LOC103843506, LOC103843514, LOC103843515, LOC103843516, LOC103843530, LOC103843537, LOC103843538, LOC103843549, LOC103843561,
LOC103843564, LOC103843568, LOC103843573, LOC103843578, LOC103843582, LOC103843585, LOC103843586, LOC103843587, LOC103843589, LOC103843596, LOC103843601, LOC103843606, LOC103843607, LOC103843608, LOC103843615, LOC103843616, LOC103843620, LOC103843621, LOC103843628, LOC103843629, LOC103843632, LOC103843644, LOC103843650, LOC103843652, LOC103843653,
LOC103843656, LOC103843658, LOC103843660, LOC103843663, LOC103843664, LOC103843668, LOC103843669, LOC103843671, LOC103843672, LOC103843677, LOC103843683, LOC103843685, LOC103843687, LOC103843691, LOC103843695, LOC103843700, LOC103843701, LOC103843710, LOC103843713, LOC103843719, LOC103843721, LOC103843723, LOC103843729, LOC103843731, LOC103843735,
LOC103843737, LOC103843742, LOC103843746, LOC103843754, LOC103843771, LOC103843773, LOC103843775, LOC103843777, LOC103843797, LOC103843800, LOC103843806, LOC103843813, LOC103843814, LOC103843820, LOC103843821, LOC103843826, LOC103843828, LOC103843830, LOC103843831, LOC103843832, LOC103843836, LOC103843839, LOC103843844, LOC103843845, LOC103843857,
LOC103843860, LOC103843861, LOC103843864, LOC103843881, LOC103843885, LOC103843887, LOC103843899, LOC103843900, LOC103843901, LOC103843908, LOC103843909, LOC103843911, LOC103843914, LOC103843916, LOC103843917, LOC103843923, LOC103843926, LOC103843939, LOC103843940, LOC103843941, LOC103843946, LOC103843947, LOC103843948, LOC103843955, LOC103843969,
LOC103843971, LOC103843973, LOC103843979, LOC103843980, LOC103843983, LOC103843984, LOC103843992, LOC103843993, LOC103843997, LOC103843999, LOC103844001, LOC103844002, LOC103844014, LOC103844015, LOC103844016, LOC103844017, LOC103844018, LOC103844019, LOC103844021, LOC103844022, LOC103844030, LOC103844044, LOC103844054, LOC103844055, LOC103844066,
LOC103844070, LOC103844078, LOC103844079, LOC103844082, LOC103844083, LOC103844086, LOC103844091, LOC103844092, LOC103844093, LOC103844099, LOC103844107, LOC103844112, LOC103844113, LOC103844116, LOC103844120, LOC103844127, LOC103844128, LOC103844131, LOC103844156, LOC103844157, LOC103844158, LOC103844160, LOC103844161, LOC103844183, LOC103844190,
LOC103844196, LOC103844198, LOC103844201, LOC103844202, LOC103844205, LOC103844208, LOC103844215, LOC103844220, LOC103844223, LOC103844224, LOC103844229, LOC103844234, LOC103844235, LOC103844241, LOC103844247, LOC103844253, LOC103844254, LOC103844256, LOC103844258, LOC103844261, LOC103844262, LOC103844263, LOC103844265, LOC103844267, LOC103844270,
LOC103844271, LOC103844279, LOC103844287, LOC103844292, LOC103844300, LOC103844301, LOC103844309, LOC103844310, LOC103844313, LOC103844314, LOC103844316, LOC103844318, LOC103844325, LOC103844327, LOC103844328, LOC103844330, LOC103844333, LOC103844340, LOC103844342, LOC103844344, LOC103844351, LOC103844352, LOC103844353, LOC103844354, LOC103844355,
LOC103844356, LOC103844358, LOC103844364, LOC103844368, LOC103844369, LOC103844371, LOC103844377, LOC103844378, LOC103844379, LOC103844381, LOC103844385, LOC103844391, LOC103844396, LOC103844403, LOC103844408, LOC103844421, LOC103844422, LOC103844432, LOC103844433, LOC103844435, LOC103844448, LOC103844452, LOC103844456, LOC103844459, LOC103844469,
LOC103844476, LOC103844482, LOC103844489, LOC103844490, LOC103844492, LOC103844495, LOC103844497, LOC103844498, LOC103844499, LOC103844501, LOC103844503, LOC103844504, LOC103844512, LOC103844514, LOC103844517, LOC103844523, LOC103844526, LOC103844528, LOC103844531, LOC103844534, LOC103844535, LOC103844537, LOC103844543, LOC103844551, LOC103844553,
LOC103844556, LOC103844559, LOC103844566, LOC103844568, LOC103844571, LOC103844573, LOC103844575, LOC103844580, LOC103844587, LOC103844590, LOC103844591, LOC103844602, LOC103844603, LOC103844605, LOC103844608, LOC103844611, LOC103844613, LOC103844622, LOC103844624, LOC103844637, LOC103844645, LOC103844646, LOC103844648, LOC103844650, LOC103844653,
LOC103844654, LOC103844657, LOC103844659, LOC103844661, LOC103844663, LOC103844664, LOC103844666, LOC103844667, LOC103844668, LOC103844672, LOC103844673, LOC103844676, LOC103844679, LOC103844680, LOC103844682, LOC103844684, LOC103844685, LOC103844688, LOC103844690, LOC103844692, LOC103844693, LOC103844694, LOC103844704, LOC103844706, LOC103844710,
LOC103844712, LOC103844714, LOC103844725, LOC103844726, LOC103844730, LOC103844731, LOC103844740, LOC103844745, LOC103844749, LOC103844762, LOC103844769, LOC103844776, LOC103844784, LOC103844785, LOC103844787, LOC103844792, LOC103844797, LOC103844798, LOC103844801, LOC103844806, LOC103844807, LOC103844809, LOC103844814, LOC103844817, LOC103844819,
LOC103844822, LOC103844825, LOC103844831, LOC103844832, LOC103844838, LOC103844839, LOC103844842, LOC103844844, LOC103844847, LOC103844853, LOC103844858, LOC103844859, LOC103844863, LOC103844883, LOC103844887, LOC103844889, LOC103844890, LOC103844892, LOC103844897, LOC103844903, LOC103844905, LOC103844907, LOC103844912, LOC103844915, LOC103844918,
LOC103844921, LOC103844924, LOC103844925, LOC103844930, LOC103844935, LOC103844942, LOC103844943, LOC103844944, LOC103844945, LOC103844946, LOC103844948, LOC103844950, LOC103844951, LOC103844953, LOC103844954, LOC103844955, LOC103844962, LOC103844964, LOC103844968, LOC103844969, LOC103844971, LOC103844974, LOC103844980, LOC103844982, LOC103844983,
LOC103844984, LOC103844985, LOC103845000, LOC103845003, LOC103845004, LOC103845005, LOC103845006, LOC103845007, LOC103845008, LOC103845010, LOC103845019, LOC103845020, LOC103845026, LOC103845027, LOC103845032, LOC103845033, LOC103845035, LOC103845037, LOC103845038, LOC103845040, LOC103845041, LOC103845043, LOC103845053, LOC103845055, LOC103845059,
LOC103845060, LOC103845062, LOC103845065, LOC103845068, LOC103845075, LOC103845076, LOC103845077, LOC103845080, LOC103845081, LOC103845082, LOC103845084, LOC103845087, LOC103845088, LOC103845089, LOC103845092, LOC103845094, LOC103845096, LOC103845104, LOC103845105, LOC103845107, LOC103845109, LOC103845111, LOC103845120, LOC103845121, LOC103845123,
LOC103845125, LOC103845131, LOC103845137, LOC103845139, LOC103845142, LOC103845143, LOC103845144, LOC103845147, LOC103845150, LOC103845153, LOC103845156, LOC103845160, LOC103845163, LOC103845165, LOC103845167, LOC103845171, LOC103845181, LOC103845182, LOC103845183, LOC103845184, LOC103845186, LOC103845193, LOC103845205, LOC103845207, LOC103845212,
LOC103845213, LOC103845217, LOC103845218, LOC103845221, LOC103845223, LOC103845227, LOC103845232, LOC103845235, LOC103845237, LOC103845242, LOC103845243, LOC103845244, LOC103845246, LOC103845247, LOC103845248, LOC103845250, LOC103845252, LOC103845258, LOC103845260, LOC103845261, LOC103845265, LOC103845268, LOC103845273, LOC103845276, LOC103845277,
LOC103845280, LOC103845283, LOC103845285, LOC103845290, LOC103845291, LOC103845293, LOC103845294, LOC103845295, LOC103845296, LOC103845300, LOC103845303, LOC103845304, LOC103845310, LOC103845314, LOC103845318, LOC103845325, LOC103845329, LOC103845330, LOC103845332, LOC103845336, LOC103845342, LOC103845343, LOC103845346, LOC103845349, LOC103845358,
LOC103845364, LOC103845367, LOC103845368, LOC103845378, LOC103845379, LOC103845380, LOC103845381, LOC103845383, LOC103845395, LOC103845409, LOC103845410, LOC103845414, LOC103845415, LOC103845416, LOC103845418, LOC103845420, LOC103845421, LOC103845437, LOC103845439, LOC103845445, LOC103845454, LOC103845460, LOC103845461, LOC103845463, LOC103845465,
LOC103845471, LOC103845472, LOC103845473, LOC103845478, LOC103845484, LOC103845485, LOC103845486, LOC103845490, LOC103845495, LOC103845500, LOC103845501, LOC103845515, LOC103845517, LOC103845524, LOC103845525, LOC103845527, LOC103845528, LOC103845534, LOC103845537, LOC103845539, LOC103845540, LOC103845548, LOC103845549, LOC103845563, LOC103845564,
LOC103845565, LOC103845577, LOC103845578, LOC103845579, LOC103845592, LOC103845595, LOC103845602, LOC103845609, LOC103845610, LOC103845611, LOC103845613, LOC103845614, LOC103845623, LOC103845624, LOC103845627, LOC103845640, LOC103845641, LOC103845645, LOC103845647, LOC103845648, LOC103845651, LOC103845652, LOC103845658, LOC103845659, LOC103845662,
LOC103845669, LOC103845670, LOC103845671, LOC103845687, LOC103845688, LOC103845692, LOC103845693, LOC103845694, LOC103845696, LOC103845698, LOC103845699, LOC103845700, LOC103845704, LOC103845706, LOC103845708, LOC103845712, LOC103845721, LOC103845726, LOC103845728, LOC103845730, LOC103845732, LOC103845734, LOC103845736, LOC103845739, LOC103845744,
LOC103845748, LOC103845750, LOC103845752, LOC103845755, LOC103845757, LOC103845761, LOC103845763, LOC103845765, LOC103845766, LOC103845767, LOC103845768, LOC103845771, LOC103845773, LOC103845775, LOC103845776, LOC103845777, LOC103845779, LOC103845786, LOC103845793, LOC103845795, LOC103845800, LOC103845804, LOC103845805, LOC103845807, LOC103845808,
LOC103845809, LOC103845810, LOC103845814, LOC103845815, LOC103845820, LOC103845823, LOC103845825, LOC103845831, LOC103845832, LOC103845834, LOC103845836, LOC103845843, LOC103845844, LOC103845846, LOC103845847, LOC103845859, LOC103845863, LOC103845864, LOC103845865, LOC103845869, LOC103845872, LOC103845875, LOC103845881, LOC103845886, LOC103845887,
LOC103845890, LOC103845892, LOC103845896, LOC103845901, LOC103845902, LOC103845909, LOC103845912, LOC103845918, LOC103845923, LOC103845931, LOC103845933, LOC103845937, LOC103845938, LOC103845946, LOC103845956, LOC103845964, LOC103845970, LOC103845971, LOC103845973, LOC103845976, LOC103845978, LOC103845984, LOC103845987, LOC103845990, LOC103845991,
LOC103845993, LOC103845997, LOC103845999, LOC103846002, LOC103846005, LOC103846006, LOC103846009, LOC103846011, LOC103846014, LOC103846016, LOC103846017, LOC103846026, LOC103846033, LOC103846034, LOC103846035, LOC103846043, LOC103846049, LOC103846051, LOC103846052, LOC103846053, LOC103846054, LOC103846056, LOC103846063, LOC103846069, LOC103846070,
LOC103846087, LOC103846095, LOC103846096, LOC103846100, LOC103846101, LOC103846106, LOC103846107, LOC103846115, LOC103846117, LOC103846118, LOC103846127, LOC103846132, LOC103846137, LOC103846140, LOC103846143, LOC103846144, LOC103846150, LOC103846155, LOC103846163, LOC103846170, LOC103846173, LOC103846179, LOC103846181, LOC103846184, LOC103846193,
LOC103846196, LOC103846213, LOC103846214, LOC103846219, LOC103846220, LOC103846221, LOC103846230, LOC103846239, LOC103846242, LOC103846244, LOC103846245, LOC103846249, LOC103846255, LOC103846258, LOC103846259, LOC103846261, LOC103846262, LOC103846264, LOC103846265, LOC103846272, LOC103846277, LOC103846278, LOC103846283, LOC103846285, LOC103846287,
LOC103846289, LOC103846295, LOC103846302, LOC103846303, LOC103846304, LOC103846305, LOC103846306, LOC103846308, LOC103846311, LOC103846312, LOC103846316, LOC103846317, LOC103846319, LOC103846321, LOC103846322, LOC103846325, LOC103846326, LOC103846330, LOC103846333, LOC103846334, LOC103846344, LOC103846348, LOC103846349, LOC103846351, LOC103846354,
LOC103846356, LOC103846360, LOC103846361, LOC103846364, LOC103846368, LOC103846379, LOC103846383, LOC103846384, LOC103846387, LOC103846392, LOC103846396, LOC103846406, LOC103846411, LOC103846416, LOC103846417, LOC103846420, LOC103846421, LOC103846427, LOC103846432, LOC103846435, LOC103846442, LOC103846443, LOC103846445, LOC103846448, LOC103846450,
LOC103846451, LOC103846464, LOC103846474, LOC103846476, LOC103846477, LOC103846479, LOC103846482, LOC103846490, LOC103846499, LOC103846500, LOC103846503, LOC103846510, LOC103846520, LOC103846521, LOC103846523, LOC103846524, LOC103846527, LOC103846528, LOC103846529, LOC103846540, LOC103846541, LOC103846544, LOC103846545, LOC103846553, LOC103846561,
LOC103846565, LOC103846566, LOC103846568, LOC103846585, LOC103846589, LOC103846592, LOC103846595, LOC103846602, LOC103846609, LOC103846610, LOC103846611, LOC103846614, LOC103846620, LOC103846624, LOC103846625, LOC103846628, LOC103846630, LOC103846631, LOC103846640, LOC103846652, LOC103846654, LOC103846655, LOC103846656, LOC103846658, LOC103846661,
LOC103846662, LOC103846663, LOC103846665, LOC103846667, LOC103846670, LOC103846674, LOC103846676, LOC103846677, LOC103846684, LOC103846686, LOC103846689, LOC103846690, LOC103846694, LOC103846705, LOC103846706, LOC103846707, LOC103846708, LOC103846712, LOC103846713, LOC103846716, LOC103846717, LOC103846718, LOC103846719, LOC103846723, LOC103846727,
LOC103846728, LOC103846730, LOC103846733, LOC103846734, LOC103846735, LOC103846737, LOC103846739, LOC103846740, LOC103846741, LOC103846744, LOC103846746, LOC103846748, LOC103846750, LOC103846756, LOC103846757, LOC103846759, LOC103846760, LOC103846762, LOC103846763, LOC103846765, LOC103846766, LOC103846768, LOC103846769, LOC103846771, LOC103846775,
LOC103846785, LOC103846788, LOC103846790, LOC103846793, LOC103846795, LOC103846797, LOC103846798, LOC103846799, LOC103846800, LOC103846801, LOC103846814, LOC103846820, LOC103846823, LOC103846826, LOC103846829, LOC103846832, LOC103846836, LOC103846839, LOC103846840, LOC103846842, LOC103846843, LOC103846846, LOC103846847, LOC103846850, LOC103846853,
LOC103846854, LOC103846855, LOC103846856, LOC103846858, LOC103846859, LOC103846861, LOC103846862, LOC103846890, LOC103846892, LOC103846894, LOC103846895, LOC103846898, LOC103846899, LOC103846905, LOC103846908, LOC103846915, LOC103846920, LOC103846921, LOC103846922, LOC103846923, LOC103846929, LOC103846932, LOC103846939, LOC103846941, LOC103846943,
LOC103846945, LOC103846947, LOC103846950, LOC103846961, LOC103846970, LOC103846972, LOC103846977, LOC103846981, LOC103846985, LOC103846988, LOC103846997, LOC103846999, LOC103847002, LOC103847009, LOC103847017, LOC103847022, LOC103847035, LOC103847039, LOC103847041, LOC103847045, LOC103847049, LOC103847055, LOC103847058, LOC103847060, LOC103847067,
LOC103847070, LOC103847071, LOC103847073, LOC103847074, LOC103847082, LOC103847088, LOC103847090, LOC103847094, LOC103847099, LOC103847100, LOC103847102, LOC103847105, LOC103847109, LOC103847111, LOC103847116, LOC103847117, LOC103847121, LOC103847123, LOC103847129, LOC103847137, LOC103847138, LOC103847139, LOC103847143, LOC103847145, LOC103847147,
LOC103847152, LOC103847155, LOC103847157, LOC103847161, LOC103847162, LOC103847164, LOC103847167, LOC103847169, LOC103847170, LOC103847181, LOC103847182, LOC103847184, LOC103847190, LOC103847191, LOC103847193, LOC103847205, LOC103847206, LOC103847218, LOC103847220, LOC103847224, LOC103847225, LOC103847229, LOC103847230, LOC103847233, LOC103847234,
LOC103847239, LOC103847241, LOC103847243, LOC103847244, LOC103847245, LOC103847248, LOC103847250, LOC103847253, LOC103847259, LOC103847264, LOC103847268, LOC103847270, LOC103847273, LOC103847276, LOC103847279, LOC103847282, LOC103847288, LOC103847289, LOC103847294, LOC103847306, LOC103847307, LOC103847308, LOC103847312, LOC103847317, LOC103847318,
LOC103847319, LOC103847322, LOC103847324, LOC103847326, LOC103847333, LOC103847337, LOC103847341, LOC103847343, LOC103847344, LOC103847345, LOC103847349, LOC103847358, LOC103847361, LOC103847363, LOC103847366, LOC103847367, LOC103847369, LOC103847372, LOC103847376, LOC103847378, LOC103847381, LOC103847383, LOC103847384, LOC103847388, LOC103847389,
LOC103847394, LOC103847397, LOC103847398, LOC103847408, LOC103847410, LOC103847411, LOC103847414, LOC103847419, LOC103847423, LOC103847425, LOC103847428, LOC103847431, LOC103847432, LOC103847434, LOC103847439, LOC103847440, LOC103847448, LOC103847452, LOC103847457, LOC103847460, LOC103847461, LOC103847462, LOC103847463, LOC103847464, LOC103847465,
LOC103847469, LOC103847470, LOC103847477, LOC103847479, LOC103847482, LOC103847486, LOC103847488, LOC103847489, LOC103847490, LOC103847492, LOC103847494, LOC103847496, LOC103847499, LOC103847500, LOC103847503, LOC103847505, LOC103847506, LOC103847510, LOC103847514, LOC103847517, LOC103847521, LOC103847524, LOC103847526, LOC103847527, LOC103847531
